L-kynurenine degradation in Streptomyces jumonjinensis

Class: Amino-acid degradation. Proteins placed by automatic annotation (unreviewed entries).

Sub-pathway: L-alanine and anthranilate from L-kynurenine
Step 1 of 1: kynureninase (EC 3.7.1.3). Genes: kynU (FF041_25345, A0A646KN98)
  3-hydroxy-L-kynurenine + H2O = 3-hydroxyanthranilate + L-alanine + H(+) [RHEA:25143]
  L-kynurenine + H2O = anthranilate + L-alanine + H(+) [RHEA:16813]
